XMP biosynthesis via de novo pathway in Prevotella brunnea

Class: Purine metabolism. Proteins placed by automatic annotation (unreviewed entries).

Sub-pathway: XMP from IMP
Step 1 of 1: IMP dehydrogenase (EC 1.1.1.205). Genes: guaB (ETF27_01095, A0A5C8GMY1)
  IMP + NAD(+) + H2O = XMP + NADH + H(+) [RHEA:11708]
